L-alanine degradation via transaminase pathway in Tetrapyrgos nigripes

Class: Amino-acid degradation. Proteins placed by automatic annotation (unreviewed entries).

Other members. Genes: D9758_005553 (A0A8H5GGL2)
